Isoprenoid biosynthesis in Planctomyces SH-PL14

Genome GCF_001610835.1 (Planctomycetota); 11 of 18 orthologous groups present.

- GlpA, Glycerol-3-phosphate dehydrogenase (COG0578; EC 1.1.5.3): VT03_RS29160 (WP_075096257.1, 568 aa)
- GpsA, Glycerol-3-phosphate dehydrogenase (COG0240; EC 1.1.1.94): VT03_RS07985 (WP_075092503.1, 331 aa)
- GldA, Glycerol dehydrogenase (COG0371; EC 1.1.1.6): VT03_RS10390 (WP_075092922.1, 349 aa)
- Idi, Isopentenyldiphosphate isomerase (COG1443; EC 5.3.3.2): VT03_RS24250 (WP_075095394.1, 169 aa)
- Dxr, 1-deoxy-D-xylulose 5-phosphate reductoisomerase (COG0743; EC 1.1.1.267): VT03_RS14200 (WP_075093581.1, 395 aa)
- IspA, Geranylgeranyl pyrophosphate synthase (COG0142; EC 2.5.1.10): VT03_RS09460 (WP_075092752.1, 308 aa), VT03_RS26155 (WP_082846551.1, 627 aa)
- IspD, 2-C-methyl-D-erythritol 4-phosphate cytidylyltransferase (COG1211; EC 2.7.7.60): VT03_RS00080 (WP_075091090.1, 244 aa)
- IspE, 4-diphosphocytidyl-2-C-methyl-D-erythritol 2-phosphate synthase (COG1947; EC 2.7.1.148): VT03_RS12385 (WP_075093263.1, 310 aa)
- IspF, 2-C-methyl-D-erythritol 2,4-cyclodiphosphate synthase (COG0245; EC 4.6.1.12): VT03_RS15470 (WP_075093807.1, 159 aa)
- IspG, 4-hydroxy-3-methylbut-2-enyl diphosphate synthase IspG/GcpE (COG0821; EC 1.17.7.1;EC 1.17.7.3): VT03_RS09260 (WP_075097023.1, 388 aa)
- IspH, 4-Hydroxy-3-methylbut-2-enyl diphosphate reductase IspH (COG0761; EC 1.17.7.4): VT03_RS14260 (WP_075093592.1, 314 aa)
Not found in this genome: DAK1 (COG2376), PksG (COG3425), HMG1 (COG1257), ERG12 (COG1577), ERG8 (COG3890), MVD1 (COG3407), LldD (COG1304)
